MapMan bin: Vesicle trafficking > multi-pathway trafficking regulation > clathrin coated vesicle (CCV) machinery > AP-2 cargo adaptor complex > large subunit beta (AP1/2B)
Species: Lotus japonicus
Database: MapMan bin assignment (MapMan store resource 543)
Identifier: 22.5.1.3.2
Parent bin: Vesicle trafficking > multi-pathway trafficking regulation > clathrin coated vesicle (CCV) machinery > AP-2 cargo adaptor complex

Genes assigned to this bin (1):
- lotjagi3g1v0534900
